One subsystem of EMBL GEMs Dehalococcoides mccartyi 195, a genome-scale metabolic model of Dehalococcoides mccartyi 195: 5 reactions and 6 genes.
The model file names no subsystems; reactions are grouped by the subsystem or pathway that their identifiers have in BiGG, VMH, KEGG or MetaCyc, so a group may be only a fragment of its pathway.

- FADH2 + Menaquinone 8 -> FAD + Menaquinol 8 in the cytosol. Menaquinone:FAD oxidoreductase, no gene assigned.
- 3 H+ [cytosol] + Menaquinone 8 [cytosol] + Formate [periplasm] -> Menaquinol 8 [cytosol] + CO2 [periplasm] + 2 H+ [periplasm]. Formate Dehydrogenase (menaquinone-8) (periplasm) 2 protons (EC 1.2.2.1), encoded by DET_RS00675 [WP_010935918_1] and DET_RS01070 [WP_010935988_1] and nrfD [WP_010935989_1] and fdnG [WP_010935990_1].
- 2 Fe3+ [extracellular space] + Ubiquinol [cytosol] -> 2 Fe2+ [extracellular space] + 2 H+ [extracellular space] + Ubiquinone [cytosol]. Quinon:iron(III) oxidoreductase, no gene assigned.
- 2 H2 + NADP+ + Ferredoxin (oxidized form 4:2) <-> 3 H+ + NADPH + Ferredoxin (reduced form 4:2) in the cytosol. Ferredoxin NADPH linked hydrogenase, no gene assigned.
- 3 H+ [cytosol] + NADH [cytosol] + Ubiquinone [cytosol] -> NAD+ [cytosol] + 2 H+ [extracellular space] + Ubiquinol [cytosol]. NADH dehydrogenase, encoded by DET_RS00855 [WP_010935951_1] or DET_RS00865 [WP_010935952_1].

Genes: DET_RS00675, DET_RS01070, nrfD, fdnG, DET_RS00855, DET_RS00865

Subsystem: Energy Metabolism